Pathway: ATP-dependent chromatin remodeling - Scleropages formosus (Asian bonytongue)
KEGG pathway sfm03082
Organism: Scleropages formosus (Asian bonytongue) (Eukaryotes > Animals > Fishes > other Teleostei)
Projected from a reference pathway through KEGG orthologs, so not all of it need apply to this organism.
Class: Genetic Information Processing > Chromosome

Genes
pole3 (108922695): DNA polymerase epsilon subunit 3 [K02326; EC 2.7.7.7]
ruvbl1 (108936931): ruvB-like 1 [K04499; EC 5.6.2.4]
uchl5 (108935305): ubiquitin carboxyl-terminal hydrolase isozyme L5 [K05610; EC 3.4.19.12]
108922513: actin, cytoplasmic type 5-like [K05692]
108922518: actin, cytoplasmic type 5-like [K05692]
108922540: actin, cytoplasmic 1 [K05692]
actb (108926888): actin, cytoplasmic 1 [K05692]
hdac2 (108929090): histone deacetylase 2 isoform X1 [K06067; EC 3.5.1.98]
hdac1 (108938855): probable histone deacetylase 1-B [K06067; EC 3.5.1.98]
trrap (108933525): transformation/transcription domain-associated protein isoform X1 [K08874]
yy1a (108941508): transcriptional repressor protein YY1 [K09201]
108931282: histone-binding protein RBBP4-like isoform X1 [K10752]
rbbp7 (108933239): histone-binding protein RBBP7 isoform X1 [K10752]
rbbp4 (108938927): histone-binding protein RBBP4 isoform X1 [K10752]
macroh2a2 (108918040): core histone macro-H2A.2 isoform X1 [K11251]
macroh2a1 (108920354): core histone macro-H2A.1 isoform X1 [K11251]
108922055: histone H2A [K11251]
108926490: histone H2A-like [K11251]
108927817: histone H2A.Z [K11251]
108928798: histone H2AX-like [K11251]
108928940: histone H2A [K11251]
108930827: histone H2A-like [K11251]
h2af1al (108931955): histone H2A, sperm-like [K11251]
h2az2b (108933313): histone H2A.V [K11251]
h2ax1 (108936076): histone H2A-like [K11251]
108936082: histone H2AX [K11251]
108940363: histone H2A.V [K11251]
114910265: histone H2A-like [K11251]
114910266: histone H2A-like [K11251]
114910268: histone H2A-like [K11251]
114910269: histone H2A-like [K11251]
kat5b (108925468): histone acetyltransferase KAT5 isoform X1 [K11304; EC 2.3.1.48]
ing3 (108920737): inhibitor of growth protein 3 [K11319]
ep400 (108921921): E1A-binding protein p400 isoform X4 [K11320; EC 5.6.2.-]
brd8b (108922843): bromodomain-containing protein 8-like isoform X1 [K11321]
108934474: bromodomain-containing protein 8-like isoform X1 [K11321]
108927743: enhancer of polycomb homolog 1-like isoform X2 [K11322]
108930762: enhancer of polycomb homolog 2 [K11322]
108937736: enhancer of polycomb homolog 1-like isoform X1 [K11322]
epc2 (108941974): enhancer of polycomb homolog 2-like [K11322]
dmap1 (108938788): DNA methyltransferase 1-associated protein 1 [K11324]
ruvbl2 (108928128): ruvB-like 2 [K11338; EC 5.6.2.3]
morf4l1 (108934522): mortality factor 4-like protein 1 [K11339]
108921327: actin-like protein 6A [K11340]
actl6a (108940648): actin-like protein 6A isoform X1 [K11340]
yeats4 (108936531): YEATS domain-containing protein 4 [K11341]
108936402: MRG\/MORF4L-binding protein-like [K11343]
mrgbp (108936901): MRG\/MORF4L-binding protein-like isoform X1 [K11343]
meaf6 (108919097): chromatin modification-related protein MEAF6 isoform X1 [K11344]
mbd2 (108935469): methyl-CpG-binding domain protein 2 [K11590]
mbd3b (108919867): methyl-CpG-binding domain protein 3 isoform X1 [K11591]
chd3 (108922897): chromodomain-helicase-DNA-binding protein 3 isoform X1 [K11642; EC 5.6.2.-]
chd4b (108925627): chromodomain-helicase-DNA-binding protein 4 isoform X1 [K11643; EC 5.6.2.-]
smarca4a (108926131): transcription activator BRG1 isoform X1 [K11647; EC 5.6.2.-]
smarca2 (108938580): probable global transcription activator SNF2L2 isoform X1 [K11647; EC 5.6.2.-]
smarca4b (108939883): transcription activator BRG1-like [K11647; EC 5.6.2.-]
smarcb1 (108921912): SWI/SNF-related matrix-associated actin-dependent regulator of chromatin subfamily B member 1 isoform X1 [K11648]
108936121: SWI/SNF-related matrix-associated actin-dependent regulator of chromatin subfamily B member 1-A-like isoform X1 [K11648]
smarcc2 (108918542): SWI/SNF complex subunit SMARCC2 isoform X1 [K11649]
smarcc1 (108923698): SWI/SNF complex subunit SMARCC1 isoform X1 [K11649]
108927968: SWI/SNF complex subunit SMARCC1-like isoform X1 [K11649]
smarcd2 (108919333): SWI/SNF-related matrix-associated actin-dependent regulator of chromatin subfamily D member 2 [K11650]
108930436: SWI/SNF-related matrix-associated actin-dependent regulator of chromatin subfamily D member 1-like [K11650]
smarcd1 (108931082): SWI/SNF-related matrix-associated actin-dependent regulator of chromatin subfamily D member 1 [K11650]
smarcd3a (108937762): SWI/SNF-related matrix-associated actin-dependent regulator of chromatin subfamily D member 3 isoform X1 [K11650]
108942101: SWI/SNF-related matrix-associated actin-dependent regulator of chromatin subfamily D member 3-like isoform X1 [K11650]
smarce1 (108933710): SWI/SNF-related matrix-associated actin-dependent regulator of chromatin subfamily E member 1 isoform X1 [K11651]
actl6b (108922849): actin-like protein 6B isoform X1 [K11652]
arid1b (108929191): AT-rich interactive domain-containing protein 1B-like isoform X1 [K11653]
108931844: AT-rich interactive domain-containing protein 1A-like isoform X3 [K11653]
arid1aa (108937358): AT-rich interactive domain-containing protein 1A isoform X1 [K11653]
arid1b (108941420): AT-rich interactive domain-containing protein 1B isoform X1 [K11653]
smarca5 (108924317): SWI/SNF-related matrix-associated actin-dependent regulator of chromatin subfamily A member 5 isoform X1 [K11654; EC 5.6.2.-]
108936633: SWI/SNF-related matrix-associated actin-dependent regulator of chromatin subfamily A member 5 [K11654; EC 5.6.2.-]
baz1a (108923824): bromodomain adjacent to zinc finger domain protein 1A isoform X1 [K11655]
chrac1 (108922013): chromatin accessibility complex protein 1 isoform X1 [K11656]
rsf1b.1 (108921209): remodeling and spacing factor 1-like [K11657]
rsf1a (108924637): remodeling and spacing factor 1 [K11657]
baz1b (108922396): tyrosine-protein kinase BAZ1B isoform X1 [K11658]
mta3 (108918045): metastasis-associated protein MTA3 isoform X1 [K11660]
mta1 (108923301): metastasis-associated protein MTA1 isoform X1 [K11660]
108924056: metastasis-associated protein MTA1-like isoform X1 [K11660]
mta2 (108929737): metastasis-associated protein MTA2 [K11660]
mta3 (108931567): metastasis-associated protein MTA3-like [K11660]
108934461: metastasis-associated protein MTA2-like isoform X1 [K11660]
srcap (108918757): helicase SRCAP [K11661; EC 5.6.2.-]
actr6 (108931626): actin-related protein 6 [K11662]
znhit1 (108920368): zinc finger HIT domain-containing protein 1 [K11663]
vps72b (108930407): vacuolar protein sorting-associated protein 72 homolog isoform X1 [K11664]
ino80 (108930855): chromatin-remodeling ATPase INO80 [K11665; EC 5.6.2.-]
ino80b (108921053): INO80 complex subunit B [K11666]
ino80c (108940560): INO80 complex subunit C isoform X1 [K11667]
ino80db (108918043): INO80 complex subunit D [K11668]
108920717: INO80 complex subunit D-like [K11668]
ino80e (108922102): INO80 complex subunit E isoform X1 [K11669]
tfpt (108924932): TCF3 fusion partner [K11670]
nfrkb (108924683): nuclear factor related to kappa-B-binding protein isoform X1 [K11671]
actr5 (108930443): actin-related protein 5 isoform X1 [K11672]
actr8 (108925574): actin-related protein 8 [K11673]
mcrs1 (108918517): microspherule protein 1 [K11674]
brd7 (108926320): bromodomain-containing protein 7 [K11723]
smarca1 (108920060): probable global transcription activator SNF2L1 [K11727; EC 5.6.2.-]
bptf (108939872): nucleosome-remodeling factor subunit BPTF isoform X1 [K11728]
108923445: protein polybromo-1-like [K11757]
108940173: protein polybromo-1-like isoform X1 [K11757]
arid2 (108920910): AT-rich interactive domain-containing protein 2 isoform X1 [K11765]
108925424: zinc finger protein ubi-d4-like isoform X1 [K13196]
108934426: zinc finger protein ubi-d4-like isoform X1 [K13196]
baz2a (108918471): bromodomain adjacent to zinc finger domain protein 2A [K15224]
ss18 (108931784): protein SSXT isoform X1 [K15623]
108936557: calcium-responsive transactivator-like [K15623]
108936950: calcium-responsive transactivator isoform X1 [K15623]
108937780: protein SSXT-like isoform X1 [K15623]
brd9 (108927373): bromodomain-containing protein 9 [K22184]
phf10 (108932916): PHD finger protein 10 isoform X1 [K22197]
dpf3 (108919591): zinc finger protein DPF3 isoform X1 [K22198]
dpf1 (108928637): zinc finger protein neuro-d4 isoform X1 [K22198]
108919882: transcriptional repressor p66-alpha-like isoform X1 [K23194]
gatad2a (108921622): transcriptional repressor p66-alpha isoform X1 [K23194]
gatad2b (108941915): transcriptional repressor p66-beta [K23194]
108942469: transcriptional repressor p66-beta-like isoform X1 [K23194]
phf6 (108923215): PHD finger protein 6 [K23310]
phf11 (108933126): PHD finger protein 6 [K23310]
bacc1 (108934458): chromatin complexes subunit BAP18 isoform X1 [K23406]
bcl7ba (108924786): B-cell CLL\/lymphoma 7 protein family member B isoform X1 [K25605]
bcl7a (108934825): B-cell CLL\/lymphoma 7 protein family member A isoform X2 [K25605]
108924732: BRD4-interacting chromatin-remodeling complex-associated protein-like isoform X1 [K25612]
bicra (108941905): BRD4-interacting chromatin-remodeling complex-associated protein-like isoform X1 [K25612]
108932623: BRD4-interacting chromatin-remodeling complex-associated protein-like [K25613]
bicral (108942574): BRD4-interacting chromatin-remodeling complex-associated protein-like [K25613]
108931570: cat eye syndrome critical region protein 2-like [K25830]
baz2b (108927927): bromodomain adjacent to zinc finger domain protein 2B isoform X1 [K26167]
cdk2ap1 (108934783): cyclin-dependent kinase 2-associated protein 1 [K26454]
cdk2ap2 (108924506): cyclin-dependent kinase 2-associated protein 2 isoform X1 [K26455]
108931114: cyclin-dependent kinase 2-associated protein 2-like [K26455]
